Hopanoid biosynthesis in Kitasatospora gansuensis

Class: Secondary metabolite biosynthesis. Proteins placed by automatic annotation (unreviewed entries).

Other members. Genes: F4556_006072 (A0A7W7SHL8)
